# Benzoate degradation - Croceicoccus naphthovorans
KEGG pathway cna00362
Organism: Croceicoccus naphthovorans (Prokaryotes > Bacteria > Alphaproteobacteria > Croceicoccus)
Derived from the reference map by orthology, which does not show that the pathway is active here.
Only part of this genome's gene assignments is listed here.
Class: Metabolism > Xenobiotics biodegradation and metabolism

Catechol meta-cleavage, catechol => acetyl-CoA / 4-methylcatechol => propanoyl-CoA (module M00569, complete in this genome):
1. Catechol => 2-Hydroxymuconate semialdehyde. Catechol + Oxygen <=> 2-Hydroxymuconate semialdehyde (R00816, EC 1.13.11.2). Catalysed by catechol 2,3-dioxygenase: AB433_18145.
2. 2-Hydroxymuconate semialdehyde => 2-Hydroxymuconate. 2-Hydroxymuconate semialdehyde + NAD+ + H2O <=> 2-Hydroxymuconate + NADH + H+ (R02762, EC 1.2.1.85). Catalysed by aminomuconate-semialdehyde/2-hydroxymuconate-6-semialdehyde dehydrogenase: AB433_18135.
3. 2-Hydroxymuconate <=> gamma-Oxalocrotonate (R03966, EC 5.3.2.6). Catalysed by 4-oxalocrotonate tautomerase: AB433_12535, AB433_18110.
4. gamma-Oxalocrotonate => 2-Hydroxy-2,4-pentadienoate. gamma-Oxalocrotonate <=> 2-Hydroxy-2,4-pentadienoate + CO2 (R02602, EC 4.1.1.77). Catalysed by 2-oxo-3-hexenedioate decarboxylase: AB433_18115.
- Alternative to steps 2-4: 2-Hydroxymuconate semialdehyde => 2-Hydroxy-2,4-pentadienoate. 2-Hydroxy-2,4-pentadienoate + Formate <=> 2-Hydroxymuconate semialdehyde + H2O (R02604, EC 3.7.1.9). Catalysed by 2-hydroxymuconate-semialdehyde hydrolase: AB433_18150.
5. 2-Hydroxy-2,4-pentadienoate => 4-Hydroxy-2-oxopentanoate. 2-Hydroxy-2,4-pentadienoate + H2O <=> 4-Hydroxy-2-oxopentanoate (R02601, EC 4.2.1.80). Catalysed by 2-keto-4-pentenoate hydratase: AB433_18130.
6. 4-Hydroxy-2-oxopentanoate => Pyruvate + Acetaldehyde. Acetaldehyde + Pyruvate <=> 4-Hydroxy-2-oxopentanoate (R00750, EC 4.1.3.39). Catalysed by 4-hydroxy 2-oxovalerate aldolase: AB433_18120.
7. Acetaldehyde <=> Acetyl-CoA. Acetaldehyde + CoA + NAD+ <=> Acetyl-CoA + NADH + H+ (R00228, EC 1.2.1.10). Catalysed by acetaldehyde dehydrogenase: AB433_18125.
8. New starting compound: 4-Methylcatechol => 2-Hydroxy-5-methyl-cis,cis-muconic semialdehyde. 4-Methylcatechol + Oxygen <=> 2-Hydroxy-5-methyl-cis,cis-muconic semialdehyde (R05295, EC 1.13.11.2). Catalysed by catechol 2,3-dioxygenase: AB433_18145.
9. 2-Hydroxy-5-methyl-cis,cis-muconic semialdehyde => 2-Hydroxy-5-methyl-cis,cis-muconate. 2-Hydroxy-5-methyl-cis,cis-muconic semialdehyde + NAD+ + H2O <=> 2-Hydroxy-5-methyl-cis,cis-muconate + NADH + H+ (R05353, EC 1.2.1.85). Catalysed by aminomuconate-semialdehyde/2-hydroxymuconate-6-semialdehyde dehydrogenase: AB433_18135.
10. 2-Hydroxy-5-methyl-cis,cis-muconate <=> 2-Oxo-5-methyl-cis-muconate (R05389, EC 5.3.2.6). Catalysed by 4-oxalocrotonate tautomerase: AB433_12535, AB433_18110.
11. 2-Oxo-5-methyl-cis-muconate => 2-Hydroxy-cis-hex-2,4-dienoate. 2-Oxo-5-methyl-cis-muconate <=> 2-Hydroxy-cis-hex-2,4-dienoate + CO2 (R05374, EC 4.1.1.77). Catalysed by 2-oxo-3-hexenedioate decarboxylase: AB433_18115.
- Alternative to steps 9-11: 2-Hydroxy-5-methyl-cis,cis-muconic semialdehyde => 2-Hydroxy-cis-hex-2,4-dienoate. 2-Hydroxy-5-methyl-cis,cis-muconic semialdehyde + H2O <=> Formate + 2-Hydroxy-cis-hex-2,4-dienoate (R05865, EC 3.7.1.9). Catalysed by 2-hydroxymuconate-semialdehyde hydrolase: AB433_18150.
12. 2-Hydroxy-cis-hex-2,4-dienoate => 4-Hydroxy-2-oxohexanoic acid. Reaction R05864.
13. 4-Hydroxy-2-oxohexanoic acid => Pyruvate + Propanal. Reaction R05298.
14. Propanal => Propanoyl-CoA. Reaction R09097.

Further reactions:
- Cyclohexane-1-carboxylate => trans-4-Hydroxycyclohexanecarboxylate. Cyclohexane-1-carboxylate + 2 Reduced ferredoxin + Oxygen + 2 H+ <=> trans-4-Hydroxycyclohexanecarboxylate + 2 Oxidized ferredoxin + H2O (R13327, EC 1.14.15.40). Catalysed by 3-phenylpropionate/trans-cinnamate dioxygenase ferredoxin reductase component: AB433_01645, AB433_18080.
- 3-Oxoadipyl-CoA => Succinyl-CoA + Acetyl-CoA. Succinyl-CoA + Acetyl-CoA <=> CoA + 3-Oxoadipyl-CoA (R00829, EC 2.3.1.16). Catalysed by acetyl-CoA acyltransferase: AB433_04860.
- 3-Hydroxypimeloyl-CoA => 3-Oxopimeloyl-CoA. 3-Hydroxypimeloyl-CoA + NAD+ <=> 3-Oxopimeloyl-CoA + NADH + H+ (R05305, EC 1.1.1.35). Catalysed by 3-hydroxyacyl-CoA dehydrogenase: AB433_05555.
- 3-Oxopimeloyl-CoA => Glutaryl-CoA. 3-Oxopimeloyl-CoA + CoA <=> Glutaryl-CoA + Acetyl-CoA (R05586, EC 2.3.1.16). Catalysed by acetyl-CoA acyltransferase: AB433_04860.
- Crotonoyl-CoA => (S)-3-Hydroxybutanoyl-CoA. (S)-3-Hydroxybutanoyl-CoA <=> Crotonoyl-CoA + H2O (R03026, EC 4.2.1.17). Catalysed by enoyl-CoA hydratase: AB433_14370.
- Acetoacetyl-CoA => Acetyl-CoA. 2 Acetyl-CoA <=> CoA + Acetoacetyl-CoA (R00238, EC 2.3.1.16, 2.3.1.9). Catalysed by acetyl-CoA C-acetyltransferase: AB433_04860, AB433_05160, AB433_10170.
- (1E)-4-Oxobut-1-ene-1,2,4-tricarboxylate => 4-Carboxy-4-hydroxy-2-oxoadipate. 4-Carboxy-4-hydroxy-2-oxoadipate <=> (1E)-4-Oxobut-1-ene-1,2,4-tricarboxylate + H2O (R04478, EC 4.2.1.83). Catalysed by 4-oxalmesaconate hydratase: AB433_18055.
- 3-Sulfocatechol => 2-Hydroxymuconate. 3-Sulfocatechol + Oxygen + H2O <=> 2-Hydroxymuconate + Sulfite (R07795, EC 1.13.11.2). Catalysed by catechol 2,3-dioxygenase: AB433_18145.
- Benzoate => (1R,6S)-1,6-Dihydroxycyclohexa-2,4-diene-1-carboxylate. Benzoate + NADH + H+ + Oxygen <=> (1R,6S)-1,6-Dihydroxycyclohexa-2,4-diene-1-carboxylate + NAD+ (R05621, EC 1.14.12.10). Catalysed by benzoate/toluate 1,2-dioxygenase subunit alpha: AB433_18180; benzoate/toluate 1,2-dioxygenase subunit beta: AB433_18175.
- (1R,6S)-1,6-Dihydroxycyclohexa-2,4-diene-1-carboxylate => Catechol. (1R,6S)-1,6-Dihydroxycyclohexa-2,4-diene-1-carboxylate + NAD+ <=> Catechol + NADH + CO2 + H+ (R00813, EC 1.3.1.25). Catalysed by dihydroxycyclohexadiene carboxylate dehydrogenase: AB433_18075.
- Benzoate => (1R,6S)-1,6-Dihydroxycyclohexa-2,4-diene-1-carboxylate. Benzoate + NADPH + H+ + Oxygen <=> (1R,6S)-1,6-Dihydroxycyclohexa-2,4-diene-1-carboxylate + NADP+ (R05622, EC 1.14.12.10). Catalysed by benzoate/toluate 1,2-dioxygenase subunit alpha: AB433_18180; benzoate/toluate 1,2-dioxygenase subunit beta: AB433_18175.

Modules complete in this genome:
- Catechol meta-cleavage, catechol => acetyl-CoA / 4-methylcatechol => propanoyl-CoA (M00569)
